Organism: Hyunsoonleella pacifica. Proteins placed by automatic annotation (unreviewed entries).

Sub-pathway: AMP from ADP
Step 1 of 1: adenylate kinase (EC 2.7.4.3). Genes: adk (EYD46_17175, A0A4Q9FJX0)
  AMP + ATP = 2 ADP [RHEA:12973]

Pathway: AMP biosynthesis via salvage pathway (purine metabolism) in Hyunsoonleella pacifica.
